D-ribose degradation in Colletotrichum fioriniae PJ7

Class: Carbohydrate metabolism. Proteins placed by automatic annotation (unreviewed entries).

Sub-pathway: D-ribose 5-phosphate from beta-D-ribopyranose
Step 2 of 2: ribokinase (EC 2.7.1.15). Genes: CFIO01_05400 (A0A010RVN3)
  D-ribose + ATP = D-ribose 5-phosphate + ADP + H(+) [RHEA:13697]
